A KEGG organism pathway
Organism: Kaistella daneshvariae (Prokaryotes > Bacteria > Bacteroidota > Kaistella)
Projected from a reference pathway through KEGG orthologs, so not all of it need apply to this organism.
Only part of this genome's gene assignments is listed here.

[Reactions]
L-Aspartate => 4-Phospho-L-aspartate. ATP + L-Aspartate <=> ADP + 4-Phospho-L-aspartate (R00480, EC 2.7.2.4). Catalysed by aspartate kinase: EIB71_02140; bifunctional aspartokinase / homoserine dehydrogenase 1: EIB71_06140.
Pyruvate + L-Aspartate 4-semialdehyde => (2S,4S)-4-Hydroxy-2,3,4,5-tetrahydrodipicolinate. L-Aspartate 4-semialdehyde + Pyruvate <=> (2S,4S)-4-Hydroxy-2,3,4,5-tetrahydrodipicolinate + H2O (R10147, EC 4.3.3.7). Catalysed by 4-hydroxy-tetrahydrodipicolinate synthase: EIB71_01575.
(2S,4S)-4-Hydroxy-2,3,4,5-tetrahydrodipicolinate => 2,3,4,5-Tetrahydrodipicolinate. 2,3,4,5-Tetrahydrodipicolinate + NAD+ + H2O <=> (2S,4S)-4-Hydroxy-2,3,4,5-tetrahydrodipicolinate + NADH + H+ (R04198, EC 1.17.1.8). Catalysed by 4-hydroxy-tetrahydrodipicolinate reductase: dapB (EIB71_00670).
(2S,4S)-4-Hydroxy-2,3,4,5-tetrahydrodipicolinate => 2,3,4,5-Tetrahydrodipicolinate. 2,3,4,5-Tetrahydrodipicolinate + NADP+ + H2O <=> (2S,4S)-4-Hydroxy-2,3,4,5-tetrahydrodipicolinate + NADPH + H+ (R04199, EC 1.17.1.8). Catalysed by 4-hydroxy-tetrahydrodipicolinate reductase: dapB.

[Other genes on the map]
EIB71_03615: aspartate-semialdehyde dehydrogenase [K00133; EC 1.2.1.11]

Name of this pathway: Monobactam biosynthesis - Kaistella daneshvariae
KEGG pathway kda00261
Class: Metabolism > Biosynthesis of other secondary metabolites
